A KEGG organism pathway
Organism: Nakamurella sp. PAMC28650 (Prokaryotes > Bacteria > Actinomycetota > Nakamurella)
Genes are placed on KEGG's reference pathway by orthology. The organism may not use every step.

Reactions:
  5-Oxoproline => L-Glutamate. ATP + 5-Oxoproline + 2 H2O <=> ADP + Orthophosphate + L-Glutamate (R00251, EC 3.5.2.9). Catalysed by 5-oxoprolinase (ATP-hydrolysing) subunit A: H7F38_06160.
  Glutathione => Glutathione disulfide. Hydrogen peroxide + 2 Glutathione <=> Glutathione disulfide + 2 H2O (R00274, EC 1.11.1.9). Catalysed by glutathione peroxidase: H7F38_25055.
  Glutathione => Cys-Gly + L-Glutamate. Glutathione + H2O <=> Cys-Gly + L-Glutamate (R00494, EC 3.4.19.13). Catalysed by gamma-glutamyltranspeptidase / glutathione hydrolase: H7F38_08150, H7F38_17735.
  Cys-Gly => Glycine + L-Cysteine. Cys-Gly + H2O <=> L-Cysteine + Glycine (R00899, EC 3.4.11.1, 3.4.11.2). Catalysed by leucyl aminopeptidase: H7F38_20140; aminopeptidase N: pepN (H7F38_20305).
  Glutathione + L-Amino acid => (5-L-Glutamyl)-L-amino acid + Cys-Gly. Glutathione + L-Amino acid <=> Cys-Gly + (5-L-Glutamyl)-L-amino acid (R01262, EC 2.3.2.2). Catalysed by gamma-glutamyltranspeptidase / glutathione hydrolase: H7F38_08150, H7F38_17735.
  R-S-Glutathione => R-S-Cysteinylglycine + L-Glutamate. R-S-Glutathione + H2O <=> R-S-Cysteinylglycine + L-Glutamate (R03916, EC 2.3.2.2). Catalysed by gamma-glutamyltranspeptidase / glutathione hydrolase: H7F38_08150, H7F38_17735.
  R-S-Cysteinylglycine => S-Substituted L-cysteine + Glycine. R-S-Cysteinylglycine + H2O <=> S-Substituted L-cysteine + Glycine (R04951, EC 3.4.11.1, 3.4.11.2). Catalysed by leucyl aminopeptidase: H7F38_20140; aminopeptidase N: pepN.
  NADP+ => NADPH. Isocitrate + NADP+ <=> 2-Oxoglutarate + CO2 + NADPH + H+ (R00267, EC 1.1.1.42). Catalysed by isocitrate dehydrogenase: H7F38_10685.
  NADP+ => NADPH. 6-Phospho-D-gluconate + NADP+ <=> D-Ribulose 5-phosphate + CO2 + NADPH + H+ (R01528, EC 1.1.1.44). Catalysed by 6-phosphogluconate dehydrogenase: gnd (H7F38_14425), gndA (H7F38_23655).
  NADP+ => NADPH. beta-D-Glucose 6-phosphate + NADP+ <=> D-Glucono-1,5-lactone 6-phosphate + NADPH + H+ (R02736, EC 1.1.1.363, 1.1.1.49). Catalysed by glucose-6-phosphate 1-dehydrogenase: zwf (H7F38_04385), H7F38_15115, H7F38_17545, zwf (H7F38_17625).

The pathway described above: Glutathione metabolism - Nakamurella sp. PAMC28650
KEGG pathway naka00480
Class: Metabolism > Metabolism of other amino acids
